L-tryptophan biosynthesis in Vagococcus silagei

Class: Amino-acid biosynthesis. Proteins placed by automatic annotation (unreviewed entries).

Sub-pathway: L-tryptophan from chorismate
Step 3 of 5: phosphoribosylanthranilate isomerase (EC 5.3.1.24). Genes: trpF (ESZ54_11235, A0A4S3B0I5)
  N-(5-phospho-beta-D-ribosyl)anthranilate = 1-(2-carboxyphenylamino)-1-deoxy-D-ribulose 5-phosphate [RHEA:21540]
